PpGpp biosynthesis in Streptomyces chartreusis

Class: Purine metabolism. Proteins placed by automatic annotation (unreviewed entries).

Sub-pathway: ppGpp from GTP
Step 1 of 2: GTP diphosphokinase (EC 2.7.6.5). Genes: HUT05_39435 (A0A7H8TIM7)
  GTP + ATP = guanosine 3'-diphosphate 5'-triphosphate + AMP [RHEA:22088]
